# Leptospirillum sp. Group II CF-1

Carbohydrate-active enzymes of this genome, by CAZy family (locus or protein name [GenBank protein]).
Taxonomy ID: 1660083
Lineage: cellular organisms; Bacteria; Pseudomonadati; Nitrospirota; Nitrospiria; Nitrospirales; Nitrospiraceae; Leptospirillum; Leptospirillum sp. Group II; Leptospirillum sp. Group II 'CF-1'
Glycoside Hydrolases (GH) in 18 proteins; GlycosylTransferases (GT) in 45 proteins; Carbohydrate Esterases (CE) in 3 proteins; Carbohydrate-Binding Modules (CBM) in 3 proteins

GH8 (1): ABH19_12410 [AKS24378.1]
GH13 (4): ABH19_03405 [AKS24664.1]; ABH19_03415 [AKS23004.1]; ABH19_03410 [AKS23003.1]; ABH19_03475 [AKS23014.1]
GH15 (2): ABH19_09930 [AKS23984.1]; ABH19_09920 [AKS23983.1]
GH23 (2): ABH19_12140 [AKS24339.1]; ABH19_09100 [AKS23859.1]
GH23+CBM50+CBM50 (1): ABH19_06150 [AKS23421.1]
GH57 (3): ABH19_13035 [AKS24482.1]; ABH19_13050 [AKS24484.1]; ABH19_13055 [AKS24485.1]
GH123 (1): ABH19_03590 [AKS23034.1]
GH133 (1): ABH19_07105 [AKS23567.1]
GHnc (1): ABH19_02300 [AKS22828.1]
GT1 (1): ABH19_11715 [AKS24270.1]
GT2 (11): ABH19_07330 [AKS23597.1]; ABH19_03575 (fragment) [AKS23032.1]; ABH19_07175 [AKS24765.1]; ABH19_08760 [AKS24819.1]; ABH19_03665 [AKS23047.1]; ABH19_03625 [AKS23041.1]; ABH19_03585 [AKS23033.1]; ABH19_03630 [AKS24666.1]; ABH19_03570 [AKS23031.1]; ABH19_07385 [AKS23604.1]; ABH19_07285 (fragment) [AKS23589.1]
GT2+GT2 (1): ABH19_04220 [AKS24689.1]
GT4 (8): ABH19_07360 (fragment) [AKS23601.1]; ABH19_05310 [AKS23291.1]; ABH19_03660 [AKS23046.1]; ABH19_04160 [AKS24686.1]; ABH19_03560 [AKS23029.1]; ABH19_04165 [AKS24687.1]; ABH19_07370 (fragment) [AKS23603.1]; ABH19_07250 [AKS23583.1]
GT4+CE4 (1): ABH19_03655 [AKS23045.1]
GT5 (1): ABH19_06135 [AKS23418.1]
GT9 (9): ABH19_12530 [AKS24398.1]; ABH19_07280 [AKS23588.1]; ABH19_07180 [AKS23574.1]; ABH19_12540 [AKS24399.1]; ABH19_07310 [AKS23594.1]; ABH19_07305 [AKS23593.1]; ABH19_07260 [AKS23584.1]; ABH19_03140 [AKS22962.1]; ABH19_07265 [AKS23585.1]
GT19 (1): ABH19_07395 [AKS23606.1]
GT20 (1): ABH19_05305 [AKS23290.1]
GT21 (1): ABH19_09295 [AKS23888.1]
GT28 (1): ABH19_00480 [AKS22554.1]
GT30 (1): ABH19_07345 [AKS23599.1]
GT35 (1): ABH19_06850 [AKS23532.1]
GT51 (2): ABH19_00325 [AKS22534.1]; ABH19_12400 [AKS24377.1]
GT119 (2): ABH19_12895 [AKS24460.1]; ABH19_09415 [AKS24837.1]
GT121 (2): ABH19_03645 [AKS23044.1]; ABH19_07210 [AKS23577.1]
GTnc (1): ABH19_07315 [AKS24770.1]
CE4 (1): ABH19_03670 [AKS23048.1]
CE11 (1): ABH19_13380 [AKS24939.1]
CBM48+GH13 (2): ABH19_12050 [AKS24327.1]; ABH19_03400 [AKS24663.1]